[NiFe] hydrogenase maturation in Bradyrhizobium jicamae

Class: Protein modification. Proteins placed by automatic annotation (unreviewed entries).

Member. Genes: CQ12_18710 (A0A0R3L3U9)
  C-terminal L-cysteinyl-[HypE protein] + carbamoyl phosphate + ATP + H2O = C-terminal S-carboxamide-L-cysteinyl-[HypE protein] + AMP + phosphate + diphosphate + H(+) [RHEA:55636]
